SLC26A1
Organism: Homo sapiens
Evidence: text mining, prediction, high-throughput screens or automatic expansion of pathway diagrams; not curated as such by hand
Identifier: Q9H2B4
Protein name: Sulfate anion transporter 1

Text-mined or predicted regulation:
- Transcription factors without a cited paper, each regulates transcription of SLC26A1: CEBPA, EGR1, ETS1, TFAP2C [PAZAR, DoRothEA confidence D]; HNF4A, MAFF, MAFK [ENCODE-proximal]